Organism: Avicennia marina
Source: MapMan bin assignment (PLAZA 5.0)

Genes assigned to this bin (2):
- MSTRG.24086
- MSTRG.3264

MapMan bin: External stimuli response > pathogen > pattern-triggered immunity (PTI) network > fungal elicitor response > CERK1-LYK5 chitin receptor complex > component LYK5
Identifier: 26.9.1.2.1.1
Parent bin: External stimuli response > pathogen > pattern-triggered immunity (PTI) network > fungal elicitor response > CERK1-LYK5 chitin receptor complex
